Amino acid metabolism > degradation > arginine
Zoysia japonica ssp. nagirizaki, MapMan bin assignment (PLAZA 5.0)

Identifier: 4.2.1
Parent bin: Amino acid metabolism > degradation
Child terms with annotated genes: Amino acid metabolism > degradation > arginine > arginase (1); Amino acid metabolism > degradation > arginine > urease accessory protein activities (4)

Amino acid metabolism > degradation > arginine > arginase (1):
- Zjn_sc00057.1.g01810.1.am.mkhc

Amino acid metabolism > degradation > arginine > urease accessory protein activities (4):
Zjn_sc00012.1.g01400.1.am.mkhc, Zjn_sc00045.1.g03110.1.sm.mkhc, Zjn_sc00045.1.g03360.1.am.mk, Zjn_sc01539.1.g00010.1.am.mkhc
